A KEGG organism pathway
Organism: Oceanicaulis alexandrii (Prokaryotes > Bacteria > Alphaproteobacteria > Oceanicaulis)
Projected from a reference pathway through KEGG orthologs, so not all of it need apply to this organism.
Only part of this genome's gene assignments is listed here.

## Reaction sequence 1
(1) Pyruvate + Thiamin diphosphate => 2-(alpha-Hydroxyethyl)thiamine diphosphate. Pyruvate + Thiamin diphosphate <=> 2-(alpha-Hydroxyethyl)thiamine diphosphate + CO2 (R00014, EC 1.2.4.1). Catalysed by pyruvate dehydrogenase E1 component subunit alpha: pdhA (ABWI01_01075); pyruvate dehydrogenase E1 component subunit beta: ABWI01_01080.
(2) 2-(alpha-Hydroxyethyl)thiamine diphosphate + Enzyme N6-(lipoyl)lysine <=> [Dihydrolipoyllysine-residue acetyltransferase] S-acetyldihydrolipoyllysine + Thiamin diphosphate (R03270, EC 1.2.4.1). Catalysed by pyruvate dehydrogenase E1 component subunit alpha: pdhA; pyruvate dehydrogenase E1 component subunit beta: ABWI01_01080.
(3) [Dihydrolipoyllysine-residue acetyltransferase] S-acetyldihydrolipoyllysine <=> Acetyl-CoA + Enzyme N6-(dihydrolipoyl)lysine. Acetyl-CoA + Enzyme N6-(dihydrolipoyl)lysine <=> CoA + [Dihydrolipoyllysine-residue acetyltransferase] S-acetyldihydrolipoyllysine (R02569, EC 2.3.1.12). Catalysed by pyruvate dehydrogenase E2 component (dihydrolipoyllysine-residue acetyltransferase): ABWI01_01090.
* Alternative to steps 1-3: Pyruvate => Acetyl-CoA. Pyruvate + CoA + NAD+ <=> Acetyl-CoA + CO2 + NADH + H+ (R00209, EC 1.2.1.104). Catalysed by pyruvate dehydrogenase E1 component subunit alpha: pdhA; pyruvate dehydrogenase E1 component subunit beta: ABWI01_01080; dihydrolipoyl dehydrogenase: lpdA (ABWI01_01100), lpdA (ABWI01_09910), lpdA (ABWI01_12085); pyruvate dehydrogenase E2 component (dihydrolipoyllysine-residue acetyltransferase): ABWI01_01090.
(4) Enzyme N6-(dihydrolipoyl)lysine <=> Enzyme N6-(lipoyl)lysine. Enzyme N6-(dihydrolipoyl)lysine + NAD+ <=> Enzyme N6-(lipoyl)lysine + NADH + H+ (R07618, EC 1.8.1.4). Catalysed by dihydrolipoyl dehydrogenase: lpdA.

## Reaction sequence 2
(1) (S)-Malate <=> Pyruvate + CO2. (S)-Malate + NADP+ <=> Pyruvate + CO2 + NADPH + H+ (R00216, EC 1.1.1.40). Catalysed by malate dehydrogenase (oxaloacetate-decarboxylating)(NADP+): ABWI01_00535, ABWI01_08515.
(2) Pyruvate <=> Phosphoenolpyruvate. ATP + Pyruvate + Orthophosphate <=> AMP + Phosphoenolpyruvate + Diphosphate (R00206, EC 2.7.9.1). Catalysed by pyruvate, orthophosphate dikinase: ppdK (ABWI01_04575).

## Further reactions
* Acetyl phosphate <=> Acetate. ATP + Acetate <=> ADP + Acetyl phosphate (R00315, EC 2.7.2.1). Catalysed by acetate kinase: ABWI01_11560.
* Oxaloacetate <=> (S)-Malate. (S)-Malate + NAD+ <=> Oxaloacetate + NADH + H+ (R00342, EC 1.1.1.37). Catalysed by malate dehydrogenase: mdh (ABWI01_09620).
* Acetate <=> Acetyl adenylate. ATP + Acetate <=> Diphosphate + Acetyl adenylate (R00316, EC 6.2.1.1). Catalysed by acetyl-CoA synthetase: acs (ABWI01_08190).
* Acetyl adenylate <=> Acetyl-CoA. Acetyl adenylate + CoA <=> AMP + Acetyl-CoA (R00236, EC 6.2.1.1). Catalysed by acetyl-CoA synthetase: acs.
* Acetyl-CoA => Acetoacetyl-CoA. 2 Acetyl-CoA <=> CoA + Acetoacetyl-CoA (R00238, EC 2.3.1.9). Catalysed by acetyl-CoA C-acetyltransferase: ABWI01_07870, ABWI01_07875, ABWI01_12040, ABWI01_12450.
* Acetyl-CoA => (S)-Malate. (S)-Malate + CoA <=> Acetyl-CoA + H2O + Glyoxylate (R00472, EC 2.3.3.9). Catalysed by malate synthase: aceB (ABWI01_03185).
* Acetyl-CoA => Malonyl-CoA. ATP + Acetyl-CoA + HCO3- <=> ADP + Orthophosphate + Malonyl-CoA (R00742, EC 6.4.1.2). Catalysed by acetyl-CoA carboxylase, biotin carboxylase subunit: accC (ABWI01_00310); acetyl-CoA carboxylase carboxyl transferase subunit alpha: ABWI01_11715; acetyl-CoA carboxylase carboxyl transferase subunit beta: ABWI01_08080; acetyl-CoA carboxylase biotin carboxyl carrier protein: accB (ABWI01_00315).
* Acetyl-CoA => alpha-Isopropylmalate. alpha-Isopropylmalate + CoA <=> Acetyl-CoA + 3-Methyl-2-oxobutanoic acid + H2O (R01213, EC 2.3.3.13). Catalysed by 2-isopropylmalate synthase: ABWI01_10205.
* (S)-Malate <=> Fumarate. (S)-Malate <=> Fumarate + H2O (R01082, EC 4.2.1.2). Catalysed by fumarate hydratase, class II: fumC (ABWI01_12940).
* Ethanol <=> Acetaldehyde. Ethanol + NADP+ <=> Acetaldehyde + NADPH + H+ (R00746, EC 1.1.1.2). Catalysed by alcohol dehydrogenase (NADP+): ABWI01_03850.
* Ethanol <=> Acetaldehyde. Ethanol + NAD+ <=> Acetaldehyde + NADH + H+ (R00754, EC 1.1.1.1). Catalysed by S-(hydroxymethyl)glutathione dehydrogenase / alcohol dehydrogenase: ABWI01_11050.
* (R)-S-Lactoylglutathione => (R)-Lactate. (R)-S-Lactoylglutathione + H2O <=> Glutathione + (R)-Lactate (R01736, EC 3.1.2.6). Catalysed by hydroxyacylglutathione hydrolase: gloB (ABWI01_06570).
* (R)-S-Lactoylglutathione <=> Methylglyoxal. (R)-S-Lactoylglutathione <=> Glutathione + Methylglyoxal (R02530, EC 4.4.1.5). Catalysed by lactoylglutathione lyase: ABWI01_08395.

This pathway is Pyruvate metabolism - Oceanicaulis alexandrii.
KEGG pathway oax00620
Class: Metabolism > Carbohydrate metabolism

## Modules complete in this genome
* Pyruvate oxidation, pyruvate => acetyl-CoA (M00307)
* CAM (Crassulacean acid metabolism), light (M00169)
